Selenocysteinyl-tRNA(Sec) biosynthesis in Pontibacillus chungwhensis BH030062

Class: Aminoacyl-tRNA biosynthesis. Proteins placed by automatic annotation (unreviewed entries).

Sub-pathway: L-seryl-tRNA(Sec) from L-serine and tRNA(Sec)
Step 1 of 1: serine--tRNA ligase (EC 6.1.1.11). Genes: serS (N780_15135, A0A0A2V1K9)
  tRNA(Sec) + L-serine + ATP = L-seryl-tRNA(Sec) + AMP + diphosphate + H(+) [RHEA:42580]
  tRNA(Ser) + L-serine + ATP = L-seryl-tRNA(Ser) + AMP + diphosphate + H(+) [RHEA:12292]
